FMN biosynthesis in Agromyces fucosus

Class: Cofactor biosynthesis. Proteins placed by automatic annotation (unreviewed entries).

Sub-pathway: FMN from riboflavin (ATP route)
Step 1 of 1: riboflavin kinase (EC 2.7.1.26); FAD synthase (EC 2.7.7.2). Genes: ESP57_16300 (A0A4Q2JF95)
  riboflavin + ATP = FMN + ADP + H(+) [RHEA:14357]
  FMN + ATP + H(+) = FAD + diphosphate [RHEA:17237]
